Organism: Mus musculus (translated from human by orthology)
Evidence: text mining, prediction, high-throughput screens or automatic expansion of pathway diagrams; not curated as such by hand

Text-mined or predicted regulation:
1. Transcription factors without a cited paper, each regulates transcription of [this gene product]: Arid3a, Ascl1, Atf2, Atf4, Bach1, Bhlhe22, E2f5, E2f6, E2f7, Elf5, Epas1, Esr2, Fli1, Hes1, Hoxa9, Irf3, Klf1, Klf5, Maz, Mbd1, Mbd3, Nfe2l1, Nr1h3, Nr2f1, Nr5a2, Otx2, Pax6, Pcgf2, Prox1, Smad5, Sox9, Srebf2, Srf, Tead2, Tp63, Usf2, Zbtb11, Zbtb33, Zeb1, Zfx, Znf639 [ReMap, DoRothEA confidence D]; Cebpa, Ctcf, E2f1, E2f4, Ets1, Fos [PAZAR, DoRothEA confidence D]; Foxj2, Znf592 [ARACNe-GTEx, ReMap, DoRothEA confidence C]; Tcf4 [ENCODE-proximal, ReMap, DoRothEA confidence D]

Target: Prpf8
Identifier: Q99PV0
Protein name: Pre-mRNA-processing-splicing factor 8